Organism: Bacillus licheniformis DSM 13 = ATCC 14580. Proteins placed by automatic annotation (unreviewed entries).

Sub-pathway: AMP from IMP
Step 2 of 2: adenylosuccinate lyase (EC 4.3.2.2). Genes: purB (BL01478, Q65MT2)
  (2S)-2-[5-amino-1-(5-phospho-beta-D-ribosyl)imidazole-4-carboxamido]succinate = 5-amino-1-(5-phospho-beta-D-ribosyl)imidazole-4-carboxamide + fumarate [RHEA:23920]
  N(6)-(1,2-dicarboxyethyl)-AMP = fumarate + AMP [RHEA:16853]

Pathway: AMP biosynthesis via de novo pathway (purine metabolism) in Bacillus licheniformis DSM 13 = ATCC 14580.
